L-phenylalanine degradation in Halostreptopolyspora alba

Class: Amino-acid degradation. Proteins placed by automatic annotation (unreviewed entries).

Other members. Genes: fahA (EFW17_22340, A0A3N0DYS0), fahA (EFW17_15815, A0A3N0E6S4)
